L-threonine biosynthesis in Leptospirillum ferrooxidans C2-3

Class: Amino-acid biosynthesis. Proteins placed by automatic annotation (unreviewed entries).

Sub-pathway: L-threonine from L-aspartate
Step 1 of 5: aspartate kinase (EC 2.7.2.4). Genes: LFE_1125 (I0ING8)
  L-aspartate + ATP = 4-phospho-L-aspartate + ADP [RHEA:23776]
Step 2 of 5: aspartate-semialdehyde dehydrogenase (EC 1.2.1.11). Genes: asd (LFE_2474, I0IS96)
  L-aspartate 4-semialdehyde + phosphate + NADP(+) = 4-phospho-L-aspartate + NADPH + H(+) [RHEA:24284]
Step 3 of 5: homoserine dehydrogenase (EC 1.1.1.3). Genes: LFE_1122 (I0ING5)
  L-homoserine + NADP(+) = L-aspartate 4-semialdehyde + NADPH + H(+) [RHEA:15761]
Step 4 of 5: homoserine kinase (EC 2.7.1.39). Genes: thrB (LFE_0662, I0IM78)
  L-homoserine + ATP = O-phospho-L-homoserine + ADP + H(+) [RHEA:13985]
Step 5 of 5: threonine synthase (EC 4.2.3.1). Genes: LFE_1123 (I0ING6)
  O-phospho-L-homoserine + H2O = L-threonine + phosphate [RHEA:10840]
